# Curcumin Degradation (SMP0461432, PW480127)

Organism: Methylococcus capsulatus
Category: Metabolite Pathway / Metabolic
Propagated by homology from SMP0001910

## Compounds and other labels in the diagram
Alcohol; Curcumin; Dihydrocurcumin; Hydrogen Ion; NADP; NADPH; Tetrahydrocurcumin

## Summary
Curcumin is metabolized by being reduced through a NADPH dependent curcumin reductase resulting in a dihydrocurcumin. This compound is then reduced again through a NADPH-dependent dihydrocurcumin reductase resulting in a tetrahydrocurcumin. It is not know yet how this compound enters E.coli